A KEGG organism pathway
Organism: Nocardia wallacei (Prokaryotes > Bacteria > Actinomycetota > Nocardia)
The steps and any description are KEGG's general ones. This genome's genes are matched to them by orthology.

## Reaction sequence 1 (genes listed for only part of it)
1) Pyruvate => (R)-2-Methylmalate. Reaction R07399. No gene is listed for this step.
2) (R)-2-Methylmalate <=> 2-Methylmaleate. (R)-2-Methylmalate <=> 2-Methylmaleate + H2O (R03896, EC 4.2.1.35). Catalysed by 3-isopropylmalate/(R)-2-methylmalate dehydratase large subunit: leuC (NWFMUON74_20570); 3-isopropylmalate/(R)-2-methylmalate dehydratase small subunit: leuD (NWFMUON74_20580).
3) 2-Methylmaleate <=> D-erythro-3-Methylmalate. 2-Methylmaleate + H2O <=> D-erythro-3-Methylmalate (R03898, EC 4.2.1.35). Catalysed by 3-isopropylmalate/(R)-2-methylmalate dehydratase large subunit: leuC; 3-isopropylmalate/(R)-2-methylmalate dehydratase small subunit: leuD.
4) D-erythro-3-Methylmalate <=> 2-Oxobutanoate. 2-Oxobutanoate + CO2 + NADH + H+ <=> D-erythro-3-Methylmalate + NAD+ (R00994, EC 1.1.1.85). Catalysed by 3-isopropylmalate dehydrogenase: leuB (NWFMUON74_20510), NWFMUON74_46860.

## Further reactions
- Pyruvate => (S)-2-Acetolactate. (S)-2-Acetolactate + CO2 <=> 2 Pyruvate (R00226, EC 2.2.1.6). Catalysed by acetolactate synthase I/II/III large subunit: NWFMUON74_20040, NWFMUON74_28310, NWFMUON74_69880; acetolactate synthase I/III small subunit: NWFMUON74_20050.
- Itaconate <=> Itaconyl-CoA. ATP + Itaconate + CoA <=> ADP + Orthophosphate + Itaconyl-CoA (R02404, EC 6.2.1.5). Catalysed by succinyl-CoA synthetase alpha subunit: sucD (NWFMUON74_63650); succinyl-CoA synthetase beta subunit: sucC (NWFMUON74_63660).
- Itaconyl-CoA <=> Itaconate. Succinyl-CoA + Itaconate <=> Succinate + Itaconyl-CoA (R02407, EC 2.8.3.-). Catalysed by itaconate CoA-transferase: NWFMUON74_28110.
- (S)-2-Methylmalate <=> (3S)-Citramalyl-CoA. Succinyl-CoA + (S)-2-Methylmalate <=> Succinate + (3S)-Citramalyl-CoA (R03154, EC 2.8.3.22). Catalysed by itaconate CoA-transferase: NWFMUON74_28110.

The pathway described above: C5-Branched dibasic acid metabolism - Nocardia wallacei
KEGG pathway nwl00660
Class: Metabolism > Carbohydrate metabolism
